EMBL GEMs Lactococcus piscium MKFS47: Exchange and demand reactions
Organism: Lactococcus piscium MKFS47
149 reactions.

Boundary reactions, extracellular space, both ways: D-Glucose; H2O; 2',3'-Cyclic AMP; 2',3'-Cyclic CMP; 2',3'-Cyclic GMP; 2',3'-Cyclic UMP; Meso-2,6-Diaminoheptanedioate; H+; 2 Hydroxymethyl phenol; 2-Phosphoglycolate; L-Leucine; 3-Oxoadipate; 4-Hydroxybenzaldehyde; L-Alanine; Chloride; L-alanine-D-glutamate-meso-2,6-diaminoheptanedioate-D-alanine; Dextrin; L-Arabinose; L Arabinitol; 4-Aminobutanoate; Acetaldehyde; Acetate; Choline; Phosphate; Ammonium; Adenine; L-Malate; D-Alanyl-D-alanine; D-Alanine; L-Glutamine; L-Threonine; L-Arginine; Cys-Gly; Maltose; N-Acetyl-D-glucosamine(anhydrous)N-Acetylmuramic acid; D Arabinose; Fe3+; Arbutin; Ornithine; L-Ascorbate; Potassium; L-Proline; Cellobiose; Methanol; Alpha Methyl D glucoside; Beta Methylglucoside; Butyrate (n-C4:0); Benzyl alcohol; Benzoate; Calcium; Choline sulfate; Citrate; Magnesium; Mn2+; Co2+; Zinc; Succinate; Formate; CO2; Coenzyme A; Cu2+; Cu+; O2; L-Glutamate; Cytidine; Diacetyl; Dihydroxyacetone; Dimethyl sulfide; Dimethyl sulfoxide; Deoxyribose; Ethanolamine; Formaldehyde; Fe2+; Enterochelin; Fe-enterobactin; D-Fructose; Fumarate; D-Galactose; Reduced glutathione; Beta-1,3/1,4-glucan (Barley, n=6, Glc beta1->3,4 Glc); Beta-1,3/1,4-glucan (Barley, n=4, Glc beta1->3,4 Glc); Glycerol 3-phosphate; D-Glyceraldehyde; Glycine betaine; Glycerol; Guanosine; Oxidized glutathione; Hydrogen peroxide; Guanine; Hydrogen sulfide; L-Histidine; 4-Hydroxyphenylacetate; Hydroquinone; Hypoxanthine; Taurine; L-Isoleucine; Lactose; Laminaribiose; Maltoheptaose; D-Mannose; 2(alpha-D-Mannosyl)-D-glycerate; Two linked disacharide pentapeptide murein units (uncrosslinked, middle of chain); Two disacharide linked murein units, pentapeptide crosslinked tetrapeptide (A2pm->D-ala) (middle of chain); Two disacharide linked murein units, pentapeptide corsslinked tripeptide (A2pm->A2pm) (middle of chain); Three linked disacharide pentapeptide murein units (uncrosslinked, middle of chain); Three disacharide linked murein units (pentapeptide crosslinked tetrapeptide (A2pm->D-ala) tetrapeptide corsslinked tetrapeptide (A2pm->D-ala)) (middle of chain); Two disacharide linked murein units, tetrapeptide corsslinked tetrapeptide (A2pm->D-ala) (middle of chain); Three disacharide linked murein units (tetrapeptide crosslinked tetrapeptide (A2pm->D-ala) & tetrapeptide corsslinked tetrapeptide (A2pm->D-ala)) (middle of chain); Two linked disacharide pentapeptide and tetrapeptide murein units (uncrosslinked, middle of chain); Two linked disacharide tetrapeptide murein units (uncrosslinked, middle of chain); Two linked disacharide tetrapeptide and tripeptide murein units (uncrosslinked, middle of chain); Two linked disacharide pentapeptide and tripeptide murein units (uncrosslinked, middle of chain); Melibiose; L-Methionine; L Methionine S oxide; L methionine R oxide; S-Methyl-L-methionine; D-Mannitol; Undecaprenyl-diphospho-N-acetylmuramoyl-(N-acetylglucosamine)-L-ala-D-glu-meso-2,6-diaminopimeloyl-D-ala-D-ala; Undecaprenyl diphosphate; NMN; Uridine; Undecaprenyl diphosphate galactose-rhamnose-mannose-abequose-acetyl; Phthiocerol dimycocerosate A (Mtb); (R)-Pantothenate; Putrescine; Pyruvate; Sulfate; Urate; L-Valine; Raffinose; Ribitol; Spermidine; Urea; Salmochelin-S4; Salicin; Sulfur; Sucrose; Tetrathionate; Thiamin; Undecaprenyl phosphate; Uracil; Xanthine; Xylotriose; D-Xylose; Xylobiose.
Boundary reactions, cytosol, leaves the system: 5'-deoxyribose; 4-hydroxy-5-methyl-3(2H)-furanone; Lipoate (protein bound).